Isopentenyl diphosphate biosynthesis via DXP pathway in Periweissella cryptocerci

Class: Isoprenoid biosynthesis. Proteins placed by automatic annotation (unreviewed entries).

Sub-pathway: isopentenyl diphosphate from 1-deoxy-D-xylulose 5-phosphate
Step 3 of 6: 4-(cytidine 5'-diphospho)-2-C-methyl-D-erythritol kinase (EC 2.7.1.148). Genes: ispE (EQG49_07560, A0A4P6YU73)
  4-CDP-2-C-methyl-D-erythritol + ATP = 4-CDP-2-C-methyl-D-erythritol 2-phosphate + ADP + H(+) [RHEA:18437]
